Regulon: Jcr4S00537.10 targets
Species: Jatropha curcas
Database: PlantRegMap
Method: promoter scan with the factor's binding motif, no further support

Genes with the motif in their promoter (958):
Jcr4S20511.10, Jcr4U29438.10, Jcr4S00831.10, Jcr4S08133.30, Jcr4S21386.10, Jcr4S14423.20, Jcr4S16001.10, Jcr4U29391.30, Jcr4S22895.20, Jcr4S02095.20, Jcr4U30291.10, Jcr4S28363.10, Jcr4S12099.10, Jcr4S11084.10, Jcr4S01122.80, Jcr4U31238.10, Jcr4S00117.40, Jcr4S09804.20, Jcr4S03823.40, Jcr4S04523.60, Jcr4S00738.50, Jcr4U29271.10, Jcr4S02256.80, Jcr4S04954.40, Jcr4S26648.20,
Jcr4S00160.10, Jcr4S05340.10, Jcr4S03902.40, Jcr4U29742.10, Jcr4S05532.20, Jcr4U29175.20, Jcr4S01156.70, Jcr4S28459.10, Jcr4S01664.60, Jcr4S17210.10, Jcr4S19712.10, Jcr4S16089.40, Jcr4S06534.10, Jcr4U28881.50, Jcr4S00641.30, Jcr4S00001.270, Jcr4U32465.10, Jcr4S01251.10, Jcr4S07652.10, Jcr4S26894.10, Jcr4S09369.10, Jcr4S00049.90, Jcr4S02103.20, Jcr4S02593.80, Jcr4S00182.20,
Jcr4U28890.10, Jcr4S15354.20, Jcr4S16601.50, Jcr4S16997.10, Jcr4S03275.10, Jcr4S01681.10, Jcr4S03756.20, Jcr4S01130.20, Jcr4S13764.60, Jcr4S27456.20, Jcr4S00818.100, Jcr4S25768.10, Jcr4S00083.10, Jcr4S26512.10, Jcr4S28389.30, Jcr4S05465.30, Jcr4S26500.10, Jcr4S08331.40, Jcr4U30989.30, Jcr4S14582.20, Jcr4S09155.10, Jcr4S00504.160, Jcr4S00783.50, Jcr4S16790.10, Jcr4S02357.60,
Jcr4S04749.10, Jcr4S13334.20, Jcr4S03834.30, Jcr4U31186.10, Jcr4S00290.120, Jcr4S26005.10, Jcr4S27955.10, Jcr4S20382.20, Jcr4S06804.20, Jcr4S13460.10, Jcr4S05521.10, Jcr4S04538.50, Jcr4S26513.10, Jcr4S06553.30, Jcr4S00633.60, Jcr4U31650.20, Jcr4S26951.30, Jcr4S01832.40, Jcr4S00441.20, Jcr4S03775.20, Jcr4S06447.30, Jcr4S02268.20, Jcr4S01347.50, Jcr4S00845.80, Jcr4U28909.10,
Jcr4S20611.10, Jcr4S11651.10, Jcr4S10652.40, Jcr4S12077.10, Jcr4S05553.20, Jcr4S26865.30, Jcr4S13815.60, Jcr4S04379.10, Jcr4S01690.10, Jcr4S13063.10, Jcr4S03762.40, Jcr4S09007.20, Jcr4S24031.10, Jcr4S02564.10, Jcr4S27585.10, Jcr4S02838.70, Jcr4S00160.110, Jcr4S11091.20, Jcr4S13141.10, Jcr4S07344.20, Jcr4S00240.270, Jcr4S01313.10, Jcr4S05308.30, Jcr4S20755.10, Jcr4S19637.10,
Jcr4S22220.10, Jcr4S09865.30, Jcr4S25964.40, Jcr4S28186.10, Jcr4S26655.10, Jcr4S00586.40, Jcr4S15670.10, Jcr4S01257.10, Jcr4S04851.20, Jcr4S01866.30, Jcr4S07296.10, Jcr4S05051.10, Jcr4S08390.10, Jcr4S28387.10, Jcr4S13883.10, Jcr4S01628.20, Jcr4S05357.20, Jcr4S27141.30, Jcr4S00667.60, Jcr4S03803.30, Jcr4U29246.10, Jcr4S03850.10, Jcr4S01982.40, Jcr4S15102.20, Jcr4S09782.30,
Jcr4S00350.20, Jcr4S21300.10, Jcr4S26239.30, Jcr4S12865.10, Jcr4S06130.20, Jcr4S02701.20, Jcr4S22300.10, Jcr4S21388.30, Jcr4S06053.10, Jcr4S00669.30, Jcr4S03625.20, Jcr4S09315.20, Jcr4S02268.30, Jcr4S02849.80, Jcr4S21607.30, Jcr4U31957.10, Jcr4U29018.10, Jcr4S08014.20, Jcr4S24406.10, Jcr4S04507.60, Jcr4U33438.10, Jcr4S02040.10, Jcr4S00254.30, Jcr4S09791.10, Jcr4S00540.30,
Jcr4S02582.40, Jcr4S00577.70, Jcr4S00116.10, Jcr4S13376.20, Jcr4S00112.150, Jcr4S17278.20, Jcr4U28914.50, Jcr4S08790.10, Jcr4S01992.40, Jcr4S26685.30, Jcr4S17901.10, Jcr4S01614.80, Jcr4S03790.40, Jcr4U29189.20, Jcr4S10397.10, Jcr4S02755.10, Jcr4S03643.10, Jcr4S08398.20, Jcr4S00478.110, Jcr4S02516.40, Jcr4S04434.10, Jcr4S04118.10, Jcr4S01214.40, Jcr4S00391.10, Jcr4S18488.10,
Jcr4S04623.10, Jcr4S27906.10, Jcr4S20925.10, Jcr4S02805.40, Jcr4S07157.50, Jcr4S02256.70, Jcr4S09103.10, Jcr4S19726.10, Jcr4S13205.20, Jcr4S00190.140, Jcr4S00590.70, Jcr4S11195.10, Jcr4S00795.20, Jcr4S00434.30, Jcr4S09855.20, Jcr4S00735.30, Jcr4S00962.40, Jcr4S02631.10, Jcr4S00135.40, Jcr4U31938.10, Jcr4S02962.30, Jcr4S25611.10, Jcr4S11771.20, Jcr4S27463.20, Jcr4S00150.170,
Jcr4S06916.10, Jcr4S15907.30, Jcr4S03314.10, Jcr4S00033.280, Jcr4S06606.10, Jcr4S02739.30, Jcr4S05851.20, Jcr4S27189.10, Jcr4S02781.20, Jcr4S00087.50, Jcr4S26968.30, Jcr4S28242.10, Jcr4S00002.290, Jcr4S15222.10, Jcr4S00760.120, Jcr4S14114.20, Jcr4S00294.10, Jcr4S04473.40, Jcr4S14197.10, Jcr4S12590.30, Jcr4S00911.70, Jcr4S07170.30, Jcr4S02262.20, Jcr4S00415.40, Jcr4S00146.90,
Jcr4S11646.10, Jcr4S00252.60, Jcr4S21446.10, Jcr4S00658.20, Jcr4S15920.40, Jcr4U31135.20, Jcr4S00378.110, Jcr4S01751.10, Jcr4U30465.10, Jcr4S22931.10, Jcr4S00570.70, Jcr4S09504.20, Jcr4S16059.30, Jcr4S12859.30, Jcr4S00112.210, Jcr4S19329.10, Jcr4S03517.20, Jcr4S15709.10, Jcr4S01839.10, Jcr4S01569.70, Jcr4S20726.10, Jcr4S18860.10, Jcr4S03197.40, Jcr4S15425.20, Jcr4S00217.60,
Jcr4S07097.50, Jcr4S02853.10, Jcr4U31644.10, Jcr4S00134.60, Jcr4S08547.20, Jcr4S00574.80, Jcr4S11596.20, Jcr4S00003.70, Jcr4S06794.10, Jcr4S02413.20, Jcr4S00602.80, Jcr4S16045.10, Jcr4S01275.10, Jcr4U31575.10, Jcr4S24922.10, Jcr4S26862.10, Jcr4S27776.20, Jcr4S03877.30, Jcr4U33119.10, Jcr4S00242.40, Jcr4S00227.130, Jcr4S14272.10, Jcr4S02127.10, Jcr4S18360.10, Jcr4S07134.20,
Jcr4S04460.30, Jcr4S27022.10, Jcr4U29078.10, Jcr4S15899.20, Jcr4S05213.10, Jcr4S03594.50, Jcr4S01779.40, Jcr4S01092.40, Jcr4S16427.10, Jcr4S09752.30, Jcr4S22362.20, Jcr4S00108.10, Jcr4S14533.10, Jcr4S02115.50, Jcr4S00677.30, Jcr4S28592.20, Jcr4U31892.10, Jcr4S01096.20, Jcr4S06055.20, Jcr4S10930.40, Jcr4S09787.30, Jcr4U37748.40, Jcr4S07020.10, Jcr4S01469.40, Jcr4S01731.10,
Jcr4S13084.10, Jcr4S02422.30, Jcr4S01866.70, Jcr4S09377.30, Jcr4S00622.40, Jcr4S09586.10, Jcr4U29459.10, Jcr4S00100.160, Jcr4S04461.40, Jcr4S01811.10, Jcr4S01234.100, Jcr4S28320.20, Jcr4S13234.10, Jcr4S02398.10, Jcr4S01214.30, Jcr4S19649.30, Jcr4S16620.20, Jcr4S11856.20, Jcr4U31089.10, Jcr4U28896.10, Jcr4S27093.10, Jcr4S01905.10, Jcr4S09487.30, Jcr4S00009.50, Jcr4S25644.10,
Jcr4S11068.20, Jcr4S04851.10, Jcr4S01523.100, Jcr4S08265.40, Jcr4U30955.10, Jcr4S00113.40, Jcr4S06763.20, Jcr4U31124.20, Jcr4S09480.20, Jcr4S09601.10, Jcr4U28926.20, Jcr4S07875.10, Jcr4S00456.160, Jcr4S16673.10, Jcr4S26731.10, Jcr4S20056.20, Jcr4S16387.10, Jcr4U29480.10, Jcr4S03046.80, Jcr4S02527.20, Jcr4S06740.10, Jcr4S01690.30, Jcr4S00005.180, Jcr4S00154.80, Jcr4U29038.30,
Jcr4S13655.10, Jcr4S13693.20, Jcr4S02239.20, Jcr4S22575.10, Jcr4S06695.50, Jcr4S00101.160, Jcr4S00562.70, Jcr4S00366.40, Jcr4S02741.60, Jcr4S00035.140, Jcr4S04633.50, Jcr4S00591.80, Jcr4S01647.20, Jcr4S01541.30, Jcr4S12938.10, Jcr4U30450.20, Jcr4S12184.10, Jcr4U38003.10, Jcr4S00730.20, Jcr4S02624.10, Jcr4S00377.40, Jcr4S15951.10, Jcr4S00539.40, Jcr4S14316.10, Jcr4S16669.30,
Jcr4S27233.20, Jcr4S05901.10, Jcr4S11014.30, Jcr4S06592.40, Jcr4S00096.150, Jcr4U31147.10, Jcr4U31916.10, Jcr4S25891.10, Jcr4S28626.10, Jcr4S16458.10, Jcr4U29380.10, Jcr4S21169.10, Jcr4S00784.110, Jcr4S15991.10, Jcr4S16323.10, Jcr4S21493.50, Jcr4S13597.10, Jcr4S01254.30, Jcr4S05019.10, Jcr4S05595.30, Jcr4S26984.10, Jcr4S16930.10, Jcr4S21053.20, Jcr4S02836.70, Jcr4S00108.130,
Jcr4S08487.10, Jcr4S07141.20, Jcr4S00247.90, Jcr4S09754.30, Jcr4S27550.20, Jcr4S01777.20, Jcr4S01504.30, Jcr4S13809.10, Jcr4S00441.70, Jcr4S24487.30, Jcr4U30883.10, Jcr4S01156.60, Jcr4S02777.80, Jcr4S02141.30, Jcr4S00304.100, Jcr4U29315.20, Jcr4U32107.10, Jcr4S01863.30, Jcr4S00500.20, Jcr4S06308.40, Jcr4S03474.10, Jcr4S26939.20, Jcr4S04619.20, Jcr4S04340.20, Jcr4S26775.10,
Jcr4S12234.10, Jcr4S15813.20, Jcr4S06238.10, Jcr4S16278.10, Jcr4S03231.10, Jcr4S06473.30, Jcr4U31247.10, Jcr4S01610.40, Jcr4S00439.10, Jcr4U34117.10, Jcr4S09634.10, Jcr4S02885.10, Jcr4S07468.10, Jcr4S04684.10, Jcr4S05119.20, Jcr4S00738.40, Jcr4S27355.10, Jcr4S20330.10, Jcr4S00455.30, Jcr4S20329.10, Jcr4S01622.50, Jcr4S15707.20, Jcr4S01355.30, Jcr4S19082.10, Jcr4S00375.80,
Jcr4S00110.110, Jcr4S12478.20, Jcr4S03202.20, Jcr4S00524.50, Jcr4S20463.10, Jcr4S02710.30, Jcr4S00264.50, Jcr4U34840.10, Jcr4S00253.70, Jcr4S25367.20, Jcr4S05792.10, Jcr4S02051.10, Jcr4S21485.40, Jcr4U29427.20, Jcr4S00053.120, Jcr4S01764.50, Jcr4S15771.10, Jcr4S00022.280, Jcr4S02834.30, Jcr4U28885.10, Jcr4S00835.20, Jcr4S00358.60, Jcr4S16491.20, Jcr4S00335.130, Jcr4U29131.10,
Jcr4U31813.10, Jcr4S03344.20, Jcr4S13915.10, Jcr4S22767.10, Jcr4U31623.10, Jcr4S00038.140, Jcr4S09438.20, Jcr4S11545.10, Jcr4S20519.10, Jcr4S02545.40, Jcr4S28242.20, Jcr4S13343.20, Jcr4S02355.20, Jcr4S19295.10, Jcr4S08418.10, Jcr4S05132.10, Jcr4S00818.70, Jcr4S01614.90, Jcr4S06090.30, Jcr4S09199.10, Jcr4S00168.100, Jcr4S00937.130, Jcr4S00235.70, Jcr4S11545.20, Jcr4S06192.30,
Jcr4S05517.50, Jcr4S06344.20, Jcr4S00874.40, Jcr4S04372.40, Jcr4S04805.20, Jcr4S13166.10, Jcr4S05808.20, Jcr4S16687.40, Jcr4U29059.10, Jcr4S01864.40, Jcr4S04913.10, Jcr4U29238.10, Jcr4S26107.10, Jcr4S03127.20, Jcr4S21070.10, Jcr4S06309.50, Jcr4S12739.20, Jcr4U29612.10, Jcr4S01236.30, Jcr4S01060.50, Jcr4S01818.30, Jcr4S02965.40, Jcr4S01737.50, Jcr4S11014.20, Jcr4S09803.20,
Jcr4S08643.10, Jcr4S02776.10, Jcr4S13444.10, Jcr4S28106.20, Jcr4S26138.10, Jcr4S01861.40, Jcr4U33372.20, Jcr4S10757.10, Jcr4S04677.10, Jcr4S14473.20, Jcr4S15920.10, Jcr4S10209.10, Jcr4U28971.10, Jcr4U30308.10, Jcr4S00061.160, Jcr4S19954.10, Jcr4S27068.10, Jcr4S19883.10, Jcr4S16536.10, Jcr4S02161.50, Jcr4S02615.40, Jcr4S11013.20, Jcr4S00229.70, Jcr4S02200.30, Jcr4S16063.20,
Jcr4U38568.10, Jcr4S01480.50, Jcr4S20193.10, Jcr4S00575.80, Jcr4S25558.10, Jcr4S01063.20, Jcr4U31336.10, Jcr4S16481.20, Jcr4S28330.20, Jcr4S01195.90, Jcr4S25119.10, Jcr4S17027.10, Jcr4S19358.10, Jcr4S09542.20, Jcr4S23266.10, Jcr4S00218.140, Jcr4S01505.50, Jcr4S11094.40, Jcr4S03277.20, Jcr4S26685.20, Jcr4S27925.10, Jcr4S08931.10, Jcr4S08220.40, Jcr4S07091.30, Jcr4S02024.30,
Jcr4S01839.30, Jcr4S03514.20, Jcr4S20898.20, Jcr4S06706.20, Jcr4S09668.10, Jcr4S01616.50, Jcr4S26789.10, Jcr4U32679.10, Jcr4U32387.10, Jcr4S06826.20, Jcr4S02139.10, Jcr4S00223.60, Jcr4U30866.10, Jcr4S28245.10, Jcr4S07015.30, Jcr4S01541.40, Jcr4S00240.60, Jcr4S25615.10, Jcr4S00151.130, Jcr4S00794.40, Jcr4S10725.10, Jcr4S00811.70, Jcr4S01803.70, Jcr4U31089.20, Jcr4S00127.30,
Jcr4S06228.30, Jcr4S00052.100, Jcr4S19185.10, Jcr4S00215.90, Jcr4S08218.10, Jcr4S00296.200, Jcr4U33210.10, Jcr4S17530.30, Jcr4U29054.10, Jcr4U30452.10, Jcr4S14196.30, Jcr4S12974.40, Jcr4S21270.10, Jcr4S03762.50, Jcr4S06044.30, Jcr4S13208.10, Jcr4S00677.50, Jcr4S15291.20, Jcr4U33349.10, Jcr4S00772.30, Jcr4S03227.10, Jcr4S28123.10, Jcr4S00094.170, Jcr4S02589.20, Jcr4S01901.30,
Jcr4S26001.20, Jcr4S12457.10, Jcr4S00155.100, Jcr4S03132.30, Jcr4S01598.80, Jcr4S11934.10, Jcr4S06915.20, Jcr4S00057.90, Jcr4S15945.30, Jcr4U34886.10, Jcr4S10639.10, Jcr4S07720.10, Jcr4S26666.10, Jcr4S00918.30, Jcr4U30838.10, Jcr4S05524.10, Jcr4S20149.10, Jcr4U30253.10, Jcr4S16728.20, Jcr4S00170.40, Jcr4S03146.140, Jcr4S10125.10, Jcr4S11378.10, Jcr4S03340.10, Jcr4S05759.30,
Jcr4S22737.20, Jcr4S02269.60, Jcr4S00632.10, Jcr4S02941.20, Jcr4S05511.10, Jcr4S16694.10, Jcr4S03582.10, Jcr4S19712.20, Jcr4U31021.20, Jcr4S20261.10, Jcr4S01523.10, Jcr4S00841.90, Jcr4S26416.10, Jcr4S21631.40, Jcr4S00037.180, Jcr4S09804.30, Jcr4S08369.20, Jcr4S01523.60, Jcr4S18753.10, Jcr4S06690.40, Jcr4S03019.50, Jcr4S03585.50, Jcr4S01015.50, Jcr4S00769.100, Jcr4S15323.10,
Jcr4U29222.20, Jcr4S28471.10, Jcr4S05517.20, Jcr4S09756.40, Jcr4S06210.20, Jcr4S06386.10, Jcr4S07412.20, Jcr4S12305.10, Jcr4S04139.40, Jcr4U31288.20, Jcr4U36858.10, Jcr4S16952.30, Jcr4S03419.20, Jcr4U31372.10, Jcr4S10831.20, Jcr4S15651.30, Jcr4S16593.10, Jcr4S04354.50, Jcr4U32832.20, Jcr4S04725.10, Jcr4S10446.10, Jcr4S10930.30, Jcr4S00045.100, Jcr4S07597.10, Jcr4U31495.10,
Jcr4S00038.200, Jcr4U31200.10, Jcr4S12980.20, Jcr4S03694.10, Jcr4S13095.10, Jcr4S02722.30, Jcr4S02465.20, Jcr4S09367.20, Jcr4S05501.40, Jcr4S04913.20, Jcr4S09044.20, Jcr4S04977.20, Jcr4S07583.10, Jcr4U33338.10, Jcr4S26637.10, Jcr4S13630.10, Jcr4S20278.30, Jcr4S25521.10, Jcr4S00009.210, Jcr4S07744.10, Jcr4S01710.50, Jcr4S13759.10, Jcr4S27492.10, Jcr4S05382.20, Jcr4S00761.30,
Jcr4S08638.20, Jcr4S05579.20, Jcr4S13053.50, Jcr4S01493.80, Jcr4S12959.30, Jcr4S07616.20, Jcr4S03140.50, Jcr4S01410.20, Jcr4S27665.10, Jcr4S24830.10, Jcr4S03590.10, Jcr4S06290.20, Jcr4S13791.20, Jcr4S00480.70, Jcr4S00192.50, Jcr4S02999.40, Jcr4S07833.20, Jcr4S09173.10, Jcr4S00732.80, Jcr4S00312.120, Jcr4U29838.20, Jcr4S08726.10, Jcr4S03187.10, Jcr4S15089.10, Jcr4S13643.10,
Jcr4S02569.20, Jcr4S00001.100, Jcr4S00304.70, Jcr4S00845.70, Jcr4U32534.10, Jcr4U31380.10, Jcr4U31818.20, Jcr4S21351.20, Jcr4S08715.10, Jcr4S00038.190, Jcr4S02321.50, Jcr4S08752.30, Jcr4S15240.20, Jcr4S03384.50, Jcr4S08031.10, Jcr4S04139.30, Jcr4U34069.10, Jcr4S01232.30, Jcr4S15668.40, Jcr4S00007.330, Jcr4S05114.20, Jcr4S11590.10, Jcr4S08087.10, Jcr4S09543.30, Jcr4S03499.50,
Jcr4S13343.10, Jcr4S00035.150, Jcr4S13348.10, Jcr4S02843.80, Jcr4S00025.210, Jcr4S09472.20, Jcr4S15466.10, Jcr4S00183.20, Jcr4S00696.20, Jcr4S07879.10, Jcr4S15453.10, Jcr4S01957.50, Jcr4S02849.70, Jcr4S01563.30, Jcr4S07787.50, Jcr4S16349.10, Jcr4S05922.30, Jcr4S13464.10, Jcr4S15085.10, Jcr4S16028.30, Jcr4S04296.40, Jcr4S00410.40, Jcr4U31486.30, Jcr4S28334.10, Jcr4S00101.100,
Jcr4S01059.50, Jcr4S01470.50, Jcr4S18838.10, Jcr4S11264.10, Jcr4U29076.10, Jcr4S00008.290, Jcr4S00484.10, Jcr4S20649.10, Jcr4S17482.10, Jcr4S05406.20, Jcr4S16470.20, Jcr4S00761.20, Jcr4U32929.10, Jcr4U30366.10, Jcr4S02542.70, Jcr4S00548.30, Jcr4S11979.10, Jcr4S05501.30, Jcr4S03084.30, Jcr4S06898.50, Jcr4S05370.10, Jcr4S05074.20, Jcr4S00917.20, Jcr4S17638.10, Jcr4S13450.20,
Jcr4S02734.80, Jcr4S00080.120, Jcr4U29853.10, Jcr4U29539.10, Jcr4S02877.60, Jcr4S27464.10, Jcr4S06144.40, Jcr4S04246.20, Jcr4S00433.60, Jcr4U29024.30, Jcr4S28251.10, Jcr4S26090.30, Jcr4S01217.90, Jcr4S00037.240, Jcr4S00190.80, Jcr4S02444.20, Jcr4S02305.10, Jcr4U31643.10, Jcr4S01043.20, Jcr4S02382.10, Jcr4S15391.10, Jcr4S03546.10, Jcr4S10996.10, Jcr4S01354.60, Jcr4S21485.30,
Jcr4S02691.20, Jcr4S28332.50, Jcr4S03799.30, Jcr4S27141.20, Jcr4S11084.20, Jcr4S00034.180, Jcr4S00079.100, Jcr4S00159.10, Jcr4S00922.60, Jcr4S15813.10, Jcr4S04648.30, Jcr4S13065.10, Jcr4S05612.50, Jcr4S01404.20, Jcr4S00182.60, Jcr4U34847.10, Jcr4S16035.10, Jcr4S09279.20, Jcr4U34675.10, Jcr4S12127.10, Jcr4S00716.20, Jcr4S13102.10, Jcr4S02884.60, Jcr4S19794.30, Jcr4S28299.20,
Jcr4S00137.130, Jcr4S00218.10, Jcr4S00092.20, Jcr4S06732.10, Jcr4S16772.10, Jcr4S08230.10, Jcr4S05223.20, Jcr4S03870.20, Jcr4S09883.10, Jcr4S28320.30, Jcr4S11196.20, Jcr4S05336.40, Jcr4S15904.10, Jcr4S09471.10, Jcr4S00572.30, Jcr4S15639.20, Jcr4S02777.70, Jcr4S00202.40, Jcr4S14805.10, Jcr4S15810.10, Jcr4S01584.30, Jcr4S04136.30, Jcr4S03466.20, Jcr4S01780.10, Jcr4S06843.10,
Jcr4S02828.20, Jcr4S14175.10, Jcr4S18726.10, Jcr4S03409.10, Jcr4S02040.40, Jcr4S01228.30, Jcr4S02887.40, Jcr4S01793.30, Jcr4S08083.10, Jcr4S10124.10, Jcr4S28440.40, Jcr4S00239.80, Jcr4U31650.10, Jcr4S13286.20, Jcr4S03900.60, Jcr4S11781.10, Jcr4S04779.40, Jcr4U33388.10, Jcr4S26704.20, Jcr4S19632.10, Jcr4S18130.10, Jcr4S01912.50, Jcr4S08431.20, Jcr4S25912.10, Jcr4S11581.10,
Jcr4U29017.20, Jcr4S10693.10, Jcr4S00957.20, Jcr4S01060.60, Jcr4S07187.10, Jcr4S25030.10, Jcr4S20078.20, Jcr4S01841.30
